EMBL GEMs Bifidobacterium biavatii DSM 23969: genome-scale metabolic model of Bifidobacterium biavatii DSM 23969
Built automatically with CarveMe from the RefSeq genome (Machado et al. 2018, PMID 30192979).

The model has 1104 reactions, 826 metabolites and 486 genes. Metabolites by compartment: cytosol 586, extracellular space 126, periplasm 114.
The model file names no subsystems; reactions are grouped by the subsystem or pathway that their identifiers have in BiGG, VMH, KEGG or MetaCyc, so a group may be only a fragment of its pathway.

Subsystems (reactions, genes):
- Exchange and demand reactions: 126, 0
- Glycerophospholipid metabolism: 95, 10
- Transport, Inner Membrane: 94, 50
- Transport: 81, 49
- Alternate Carbon Metabolism: 71, 57
- Cofactor and Prosthetic Group Biosynthesis: 64, 43
- Cell Envelope Biosynthesis: 57, 28
- Nucleotide Salvage Pathway: 56, 33
- Transport, Outer Membrane Porin: 38, 2
- Transport, extracellular: 31, 16
- Inorganic Ion Transport and Metabolism: 26, 9
- Purine and Pyrimidine Biosynthesis: 24, 23
- Methionine Metabolism: 23, 13
- Glycolysis / Gluconeogenesis: 20, 24
- Tyrosine, Tryptophan, and Phenylalanine Metabolism: 20, 20
- Arginine and proline metabolism: 17, 14
- Valine, leucine, and isoleucine metabolism: 15, 12
- Threonine and Lysine Metabolism: 11, 13
- Reactions with no subsystem: 11, 7
- Pyruvate metabolism: 10, 9
- Glycine and Serine Metabolism: 10, 13
- Histidine metabolism: 10, 10
- Pentose phosphate pathway: 10, 10
- Citric Acid Cycle: 8, 8
- Cysteine Metabolism: 8, 8
- Alanine and Aspartate Metabolism: 7, 10
- Folate Metabolism: 7, 5
- Amino acids and related molecules: 6, 2
- Oxidative Phosphorylation: 6, 8
- 4 hydroxyphenylacetate catabolism: 5, 5
- Carbohydrates and related molecules: 5, 6
- Methylglyoxal Metabolism: 5, 6
- Polyprenyl Metabolism: 5, 2
- Transport, Outer Membrane: 4, 1
- Tyrosine metabolism: 4, 2
- Galactose metabolism: 4, 4
- Xylan Metabolism: 4, 1
- Vitamins and Cofactor Biosynthesis: 4, 2
- Lipopolysaccharide Biosynthesis / Recycling: 4, 0
- Nucleotide Metabolism: 3, 3
- Folate biosynthesis: 3, 0
- Energy Metabolism: 3, 2
- Glyoxylate Metabolism: 3, 2
- Nitrogen metabolism: 3, 1
- Mannan Metabolism: 3, 1
- Anaplerotic Reactions: 3, 3
- Glycolysis: 2, 2
- PHAs Metabolism: 2, 0
- Membrane Lipid Metabolism: 2, 0
- Butanoate metabolism: 2, 2
- Thiamine metabolism: 2, 2
- Glycerolipid metabolism: 2, 3
- Starch and sucrose metabolism: 2, 3
- Aromatic Compound degradation: 2, 0
- Pyrimidine metabolism: 2, 1
- Riboflavin metabolism: 2, 2
- Fatty acid activation: 2, 3
- TCA cycle: 2, 1
- Glucan Metabolism: 2, 1
- Glutamate metabolism: 2, 3
- Glycine, serine, alanine, and threonine metabolism: 2, 2
- Biomass and maintenance functions: 2, 2
- Amino Acid Metabolism: 2, 4
- Sulfur metabolism: 2, 0
- Respiration: 2, 2
- Pentose and glucuronate interconversions: 1, 1
- Aminosugars metabolism: 1, 1
- Carbohydrate Metabolism: 1, 1
- Nucleotides: 1, 0
- Coenzymes and prosthetic groups: 1, 1
- Purine metabolism (De novo): 1, 2
- IMP Biosynthesis: 1, 0
- Murein Recycling: 1, 0
- Glycine, serine and threonine metabolism: 1, 1
- Alternate Carbon and Nitrogen source, Amines and Polyamines Metabolism: 1, 1
- Cellulose Metabolism: 1, 0
- Other function: 1, 0
- UTP/CTP de novo Synthesis: 1, 1
- Phosphate and sulfur: 1, 0
- Membrane bioenergetics: 1, 1
- Central Metabolism: 1, 1
- Laminarine Metabolism: 1, 1
- Photosynthesis: 1, 1
- Inositol phosphate metabolism: 1, 0
- NAD Metabolism: 1, 1
- Nicotinate and nicotinamide metabolism: 1, 1
- Nitrite metabolism: 1, 1
- Fatty Acid Metabolism: 1, 0
- CoA Biosynthesis: 1, 0
- Nucleotides and nucleic acids: 1, 1
- Starch metabolism: 1, 1
- ATP-driven transport: 1, 0
- Raffinose Metabolism: 1, 1
- Alternate Carbon source: 1, 1
- Fructose and mannose metabolism: 1, 0
- Secondary transporters: 1, 1
- Glycogen and sucrose metabolism: 1, 0
- Alanine, aspartate and glutamate metabolism: 1, 0
- Glyoxylate and dicarboxylate metabolism: 1, 1
- Oxidoreduction of electron transfer metabolites: 1, 0
- Lipopolysaccharide biosynthesis: 1, 1
- Cofactor and Prosthetic Group Metabolism: 1, 3
- Tryptophan metabolism: 1, 2
- Transport, ABC system: 1, 5

Biomass reaction Biomass reaction: 0.000215957 10-Formyltetrahydrofolate + 0.497466 L-Alanine + 0.000215957 S-Adenosyl-L-methionine + 0.286451 L-Arginine + 0.233442 L-Asparagine + 0.233442 L-Aspartate + 52.4155 ATP + 0.00504062 Calcium + 0.00504062 Chloride + 0.000557809 Coenzyme A + 9.68419e-05 Co2+ + 0.129292 CTP + 0.000686609 Cu2+ + 0.0886878 L-Cysteine + 0.0253397 DATP + 0.0261638 DCTP + 0.0261638 DGTP + 0.0253397 DTTP + 0.000215957 Flavin adenine dinucleotide oxidized + 0.00650293 Fe2+ + 0.00756142 Fe3+ + 0.254849 L-Glutamine + 0.254849 L-Glutamate + 0.59329 Glycine + 0.208303 GTP + 47.0666 H2O + 0.0917461 L-Histidine + 0.281354 L-Isoleucine + 0.189029 Potassium + 0.436303 L-Leucine + 0.332324 L-Lysine + 0.148832 L-Methionine + 0.00840103 Magnesium + 0.000215957 5,10-Methylenetetrahydrofolate + 0.000669178 Mn2+ + 9.68419e-05 Menaquinol 8 + 0.00177318 Nicotinamide adenine dinucleotide + 0.000432883 Nicotinamide adenine dinucleotide phosphate + 0.179414 L-Phenylalanine + 0.214074 L-Proline + 0.000215957 Pyridoxal 5'-phosphate + 0.000215957 Riboflavin + 0.208977 L-Serine + 0.004201 Sulfate + 0.000215957 5,6,7,8-Tetrahydrofolate + 0.000215957 Thiamine diphosphate + 0.245675 L-Threonine + 0.0550478 L-Tryptophan + 0.133541 L-Tyrosine + 0.0968419 Undecaprenyl-diphospho-N-acetylmuramoyl-(N-acetylglucosamine)-L-ala-D-glu-meso-2,6-diaminopimeloyl-D-ala-D-ala + 0.139553 UTP + 0.409798 L-Valine + 0.000330231 Zinc => 52.2462 ADP + 52.2462 H+ + 52.242 Phosphate + 0.749462 Diphosphate